Ruminococcus_torques (ChildrenGutMicrobialGEMs): Reactions with no subsystem (part 3 of 3)
Organism: Mediterraneibacter torques
486 reactions.

316. L-Methionine ABC transport, EC 3.6.3.22
   ATP [cyrosol] + H2O [cyrosol] + L-Methionine [extracellular] -> H+ [cyrosol] + ADP [cyrosol] + L-Methionine [cyrosol] + Phosphate [cyrosol]

317. Lysophospholipase L2 (2-acylglycerophosphoglycerol, n-C14:1), EC 3.1.1.5
   H2O + 2-Acyl-sn-glycero-3-phosphoglycerol tetradec-7-enoyl -> H+ + Glycerophosphoglycerol + tetradecenoate  (cyrosol)

318. GTP 7,8-8,9-dihydrolase, EC 3.5.4.16
   H2O + GTP -> H+ + Formate + 7,8-Dihydroneopterin 3'-triphosphate  (cyrosol)

319. formate transport in via proton symport
   H+ [extracellular] + Formate [extracellular] <-> H+ [cyrosol] + Formate [cyrosol]

320. Formate-hydrogen lyase
   H+ + Formate -> CO2 + H2  (cyrosol)
   Genes: unknown gene

321. 6-methyl-heptanoyl-ACP:malonyl-[acyl-carrier-protein] C-acyltransferase (decarboxylating), EC 2.3.1.0
   H+ + Malonyl-acyl-carrierprotein- + 6-methyl-heptanoyl-ACP -> CO2 + ACP + 8-methyl-3-oxo-nonanoyl-ACP  (cyrosol)

322. 8-methyl-3-oxo-nonanoyl-ACP:NADP+ oxidoreductase, EC 1.1.1.0
   H+ + NADPH + 8-methyl-3-oxo-nonanoyl-ACP <-> NADP + 8-methyl-3-hydroxy-nonanoyl-ACP  (cyrosol)

323. anteisopentadecanoyl-lipoteichoic acid synthesis (n=24), linked, glucose substituted, EC 2.4.1.52
   24 UDP-glucose + Anteisopentadecanoyllipoteichoic acid (n=24), linked, unsubstituted <-> 24 UDP + Anteisopentadecanoyllipoteichoic acid (n=24), linked, glucose substituted  (cyrosol)

324. succinate dehyrdogenase
   Ubiquinone-8 + FADH2 -> FAD + Ubiquinol-8  (cyrosol)

325. Xanthine ion-coupled transport, EC 2.A.40.-.-
   H+ [extracellular] + XAN [extracellular] <-> H+ [cyrosol] + XAN [cyrosol]

326. Dipeptide transport via ABC system (gly-asp), EC 3.6.3.23
   ATP [cyrosol] + H2O [cyrosol] + gly-asp-L [extracellular] -> H+ [cyrosol] + ADP [cyrosol] + Phosphate [cyrosol] + gly-asp-L [cyrosol]

327. 8-methyl-nonanoyl-ACP:malonyl-[acyl-carrier-protein] C-acyltransferase (decarboxylating), EC 2.3.1.0
   H+ + Malonyl-acyl-carrierprotein- + 8-methyl-nonanoyl-ACP -> CO2 + ACP + 10-methyl-3-oxo-undecanoyl-ACP  (cyrosol)

328. 10-methyl-3-oxo-undecanoyl-ACP:NADP+ oxidoreductase, EC 1.1.1.0
   H+ + NADPH + 10-methyl-3-oxo-undecanoyl-ACP <-> NADP + 10-methyl-3-hydroxy-undecanoyl-ACP  (cyrosol)

329. cytochrome oxidase bo3 (ubiquinol-8: 2.5 protons)
   2.5 H+ [cyrosol] + 0.5 O2 [cyrosol] + Ubiquinol-8 [cyrosol] -> H2O [cyrosol] + 2.5 H+ [extracellular] + Ubiquinone-8 [cyrosol]

330. 2-Acetolactate methylmutase, EC 1.1.1.86
   ALCTT <-> 2-Oxo-3-hydroxyisovalerate  (cyrosol)

331. Dipeptide transport via ABC system (ala-his), EC 3.6.3.23
   ATP [cyrosol] + H2O [cyrosol] + Ala-His [extracellular] -> H+ [cyrosol] + ADP [cyrosol] + Phosphate [cyrosol] + Ala-His [cyrosol]

332. Gly-Leu ABC transporters, EC 3.A.1.5.-
   ATP [cyrosol] + H2O [cyrosol] + Gly-Leu [extracellular] -> ADP [cyrosol] + Phosphate [cyrosol] + Gly-Leu [cyrosol]

333. Na+:proline symport
   Na+ [extracellular] + L-Proline [extracellular] <-> Na+ [cyrosol] + L-Proline [cyrosol]

334. Dipeptide transport via ABC system (ala-asp), EC 3.6.3.23
   ATP [cyrosol] + H2O [cyrosol] + ala-L-asp-L [extracellular] -> H+ [cyrosol] + ADP [cyrosol] + Phosphate [cyrosol] + ala-L-asp-L [cyrosol]

335. FACOAL160(ISO), EC 6.2.1.3
   H+ + ATP + CoA + fa6 -> PPi + AMP + fa6coa  (cyrosol)

336. chromate transport out via proton antiport, EC 2.A.51.-.-
   H+ [extracellular] + chromate [cyrosol] <-> H+ [cyrosol] + chromate [extracellular]

337. maltohexaose transport via ABC system
   ATP [cyrosol] + H2O [cyrosol] + Maltohexaose [extracellular] -> H+ [cyrosol] + ADP [cyrosol] + Phosphate [cyrosol] + Maltohexaose [cyrosol]

338. palmitoyl-lipoteichoic acid synthesis (n=24), linked, glucose substituted, EC 2.4.1.52
   24 UDP-glucose + Palmitoyllipoteichoic acid (n=24), linked, unsubstituted <-> 24 UDP + Palmitoyllipoteichoic acid (n=24), linked, glucose substituted  (cyrosol)

339. hydrogen peroxide reductase (thioredoxin), EC 1.11.1.-
   trdrd + H2O2 -> 2 H2O + trdox  (cyrosol)

340. isohexadecanoyl-lipoteichoic acid synthesis (n=24), linked, glucose substituted, EC 2.4.1.52
   24 UDP-glucose + Isohexadecanoyllipoteichoic acid (n=24), linked, unsubstituted <-> 24 UDP + Isohexadecanoyllipoteichoic acid (n=24), linked, glucose substituted  (cyrosol)

341. D-xylose transport in via proton symport
   H+ [extracellular] + Xylose [extracellular] <-> H+ [cyrosol] + Xylose [cyrosol]

342. isotetradecanoyl-lipoteichoic acid synthesis (n=24), linked, glucose substituted, EC 2.4.1.52
   24 UDP-glucose + Isotetradecanoyllipoteichoic acid (n=24), linked, unsubstituted <-> 24 UDP + Isotetradecanoyllipoteichoic acid (n=24), linked, glucose substituted  (cyrosol)

343. Dipeptide transport via ABC system (ala-gln), EC 3.6.3.23
   ATP [cyrosol] + H2O [cyrosol] + Ala-Gln [extracellular] -> H+ [cyrosol] + ADP [cyrosol] + Phosphate [cyrosol] + Ala-Gln [cyrosol]

344. L-Isoleucine-ABC transport, EC 3.6.3.22
   ATP [cyrosol] + H2O [cyrosol] + L-Isoleucine [extracellular] -> H+ [cyrosol] + ADP [cyrosol] + Phosphate [cyrosol] + L-Isoleucine [cyrosol]

345. PIt8, EC 2.A.58.-.-
   3 Na+ [extracellular] + Phosphate [extracellular] <-> Phosphate [cyrosol] + 3 Na+ [cyrosol]

346. D-Glucose-ABC transport, EC 7.5.2.-
   ATP [cyrosol] + H2O [cyrosol] + D-Glucose [extracellular] -> H+ [cyrosol] + ADP [cyrosol] + Phosphate [cyrosol] + D-Glucose [cyrosol]

347. FACOAL170(ISO), EC 6.2.1.3
   H+ + ATP + CoA + fa11 -> PPi + AMP + fa11coa  (cyrosol)

348. Ammonia transport via diffusion
   NH3 [extracellular] <-> NH3 [cyrosol]

349. L-Arabinose-ABC transport
   ATP [cyrosol] + H2O [cyrosol] + L-Arabinose [extracellular] -> H+ [cyrosol] + ADP [cyrosol] + Phosphate [cyrosol] + L-Arabinose [cyrosol]

350. ADPribose ribophosphohydrolase, EC 3.6.1.-
   H2O + ADPribose -> ribose-5-phosphate + AMP  (cyrosol)

351. Isomaltose 6-alpha-D-glucanohydrolase, EC 3.2.1.10
   H2O + Brachiose -> 2 D-Glucose  (cyrosol)

352. L-Leucine-ABC transport, EC 3.6.3.22
   ATP [cyrosol] + H2O [cyrosol] + L-Leucine [extracellular] -> H+ [cyrosol] + ADP [cyrosol] + Phosphate [cyrosol] + L-Leucine [cyrosol]

353. Hypoxanthine ion-coupled transport
   H+ [extracellular] + HYXN [extracellular] <-> H+ [cyrosol] + HYXN [cyrosol]

354. ATP synthase (four protons for one ATP), EC 3.6.3.14
   ADP [cyrosol] + Phosphate [cyrosol] + 4 H+ [extracellular] <-> 3 H+ [cyrosol] + ATP [cyrosol] + H2O [cyrosol]

355. arsenobetaine transport in via proton symport
   H+ [extracellular] + ARSENOBETAINE [extracellular] <-> H+ [cyrosol] + ARSENOBETAINE [cyrosol]

356. ATP:Sedoheptulose 7-phosphate 1-phosphotransferase, EC 2.7.1.11
   ATP + Sedoheptulose7-phosphate <-> ADP + Sedoheptulose 1,7-bisphosphate  (cyrosol)

357. L-Lactate dehydrogenase (ubiquinone), EC 1.1.2.3
   Ubiquinone-8 + L-Lactate -> Pyruvate + Ubiquinol-8  (cyrosol)

358. iron (II) transport via ABC system
   ATP [cyrosol] + H2O [cyrosol] + Fe2+ [extracellular] -> H+ [cyrosol] + ADP [cyrosol] + Phosphate [cyrosol] + Fe2+ [cyrosol]

359. 4-methyl-pentanoyl-ACP:malonyl-[acyl-carrier-protein] C-acyltransferase (decarboxylating), EC 2.3.1.0
   H+ + Malonyl-acyl-carrierprotein- + 4-methyl-pentanoyl-ACP -> CO2 + ACP + 6-methyl-3-oxo-heptanoyl-ACP  (cyrosol)

360. 6-methyl-3-oxo-heptanoyl-ACP:NADP+ oxidoreductase, EC 1.1.1.0
   H+ + NADPH + 6-methyl-3-oxo-heptanoyl-ACP <-> NADP + 6-methyl-3-hydroxy-heptanoyl-ACP  (cyrosol)

361. myristoyl-lipoteichoic acid synthesis (n=24), linked, glucose substituted, EC 2.4.1.52
   24 UDP-glucose + Myristoyllipoteichoic acid (n=24), linked, unsubstituted <-> 24 UDP + Myristoyllipoteichoic acid (n=24), linked, glucose substituted  (cyrosol)

362. FACOAL140(ISO), EC 6.2.1.3
   H+ + ATP + CoA + fa1 -> PPi + AMP + fa1coa  (cyrosol)

363. chlorideion transport out via diffusion
   Cl- [extracellular] <-> Cl- [cyrosol]
   Genes: unknown gene

364. Biotin ABC transporter
   ATP [cyrosol] + H2O [cyrosol] + BIOT [extracellular] -> H+ [cyrosol] + ADP [cyrosol] + Phosphate [cyrosol] + BIOT [cyrosol]

365. Dipeptide transport via ABC system (gly-glu)
   ATP [cyrosol] + H2O [cyrosol] + gly-glu-L [extracellular] -> H+ [cyrosol] + ADP [cyrosol] + Phosphate [cyrosol] + gly-glu-L [cyrosol]

366. MECDPDH
   H+ + 2-C-methyl-D-erythritol2-4-cyclodiphosphate + NADH -> H2O + NAD + 1-Hydroxy-2-methyl-2-butenyl 4-diphosphate  (cyrosol)

367. Zinc-ABC transport, EC 3.A.1.15.-, 7.2.2.s
   ATP [cyrosol] + H2O [cyrosol] + Zn2+ [extracellular] -> H+ [cyrosol] + ADP [cyrosol] + Phosphate [cyrosol] + Zn2+ [cyrosol]

368. guanylate kinase (GMP:dATP), EC 2.7.4.8
   dATP + GMP <-> GDP + dADP  (cyrosol)

369. melibiose transport in via symport
   H+ [extracellular] + Melibiose [extracellular] <-> H+ [cyrosol] + Melibiose [cyrosol]

370. FACOAL150(anteiso), EC 6.2.1.3
   H+ + ATP + CoA + fa4 -> PPi + AMP + fa4coa  (cyrosol)

371. 12-methyl-tridecanoyl-ACP:malonyl-[acyl-carrier-protein] C-acyltransferase (decarboxylating), EC 2.3.1.0
   H+ + Malonyl-acyl-carrierprotein- + 12-methyl-tridecanoyl-ACP -> CO2 + ACP + 14-methyl-3-oxo-pentadecanoyl-ACP  (cyrosol)

372. 14-methyl-3-oxo-pentadecanoyl-ACP:NADP+ oxidoreductase, EC 1.1.1.0
   H+ + NADPH + 14-methyl-3-oxo-pentadecanoyl-ACP <-> NADP + 14-methyl-3-hydroxy-pentadecanoyl-ACP  (cyrosol)

373. adenylate kinase (Inorganic triphosphate), EC 2.7.4.3
   H+ + AMP + Triphosphate <-> ADP + PPi  (cyrosol)

374. Potassium uptake, EC 1.A.1.-.-
   K+ [extracellular] <-> K+ [cyrosol]

375. Dipeptide transport via ABC system (gly-gln), EC 3.6.3.23
   ATP [cyrosol] + H2O [cyrosol] + Gly-Gln [extracellular] -> H+ [cyrosol] + ADP [cyrosol] + Phosphate [cyrosol] + Gly-Gln [cyrosol]

376. Dipeptide transport via ABC system (gly-asn), EC 3.A.1.5.-
   ATP [cyrosol] + H2O [cyrosol] + gly-asn-L [extracellular] -> H+ [cyrosol] + ADP [cyrosol] + Phosphate [cyrosol] + gly-asn-L [cyrosol]

377. FACOAL170(anteiso), EC 6.2.1.3
   H+ + ATP + CoA + fa12 -> fa12coa + PPi + AMP  (cyrosol)

378. cadmium transport out via ABC system, EC 3.6.3.3
   ATP [cyrosol] + H2O [cyrosol] + Cd2+ [cyrosol] -> H+ [cyrosol] + ADP [cyrosol] + Phosphate [cyrosol] + Cd2+ [extracellular]

379. Maltotriose transport via ABC system, EC 3.6.3.18
   ATP [cyrosol] + H2O [cyrosol] + Amylotriose [extracellular] -> H+ [cyrosol] + ADP [cyrosol] + Phosphate [cyrosol] + Amylotriose [cyrosol]

380. cytosine transport in via proton symport
   H+ [extracellular] + Cytosine [extracellular] <-> H+ [cyrosol] + Cytosine [cyrosol]

381. dihydoorotic acid dehydrogenase (quinone8), EC 1.3.3.1
   Ubiquinone-8 + S-Dihydroorotate -> Ubiquinol-8 + Orotate  (cyrosol)

382. L-methionine S-oxide transport via ABC system
   ATP [cyrosol] + H2O [cyrosol] + L-Methionine S-oxide [extracellular] -> H+ [cyrosol] + ADP [cyrosol] + Phosphate [cyrosol] + L-Methionine S-oxide [cyrosol]

383. Mercury (Hg+2) ABC transporter
   ATP [cyrosol] + H2O [cyrosol] + Hg2+ [cyrosol] -> H+ [cyrosol] + ADP [cyrosol] + Phosphate [cyrosol] + Hg2+ [extracellular]

384. Lysophospholipase L2 (2-acylglycerophosphotidate, n-C14:1), EC 3.1.1.5
   H2O + 2-tetradec-7-enoyl-sn-glycerol 3-phosphate -> H+ + Glycerol-3-phosphate + tetradecenoate  (cyrosol)

385. sulfate transport in via proton symport, EC 2.A.53.-.-
   H+ [extracellular] + Sulfate [extracellular] <-> H+ [cyrosol] + Sulfate [cyrosol]

386. 10-methyl-undecanoyl-ACP:malonyl-[acyl-carrier-protein] C-acyltransferase (decarboxylating), EC 2.3.1.0
   H+ + Malonyl-acyl-carrierprotein- + 10-methyl-undecanoyl-ACP -> CO2 + ACP + 12-methyl-3-oxo-tridecanoyl-ACP  (cyrosol)

387. 12-methyl-3-oxo-tridecanoyl-ACP:NADP+ oxidoreductase, EC 1.1.1.0
   H+ + NADPH + 12-methyl-3-oxo-tridecanoyl-ACP <-> NADP + 12-methyl-3-hydroxy-tridecanoyl-ACP  (cyrosol)

388. Undecaprenyl-diphospho-N-acetylmuramoyl-(N-acetylglucosamine)-, EC 6.3.1.2
   ATP + NH3 + Undecaprenyl-diphospho-N-acetylmuramoyl-(N-acetylglucosamine)-L-alanyl-D-glutamyl-L-lysyl-D-alanyl-D-alanine -> H+ + ADP + Phosphate + Undecaprenyl-diphospho-N-acetylmuramoyl-(N-acetylglucosamine)-L-alanyl-D-glutaminyl-L-lysyl-D-alanyl-D-alanine  (cyrosol)

389. Dipeptide transport via ABC system (ala-gly), EC 3.6.3.23
   ATP [cyrosol] + H2O [cyrosol] + L-alanylglycine [extracellular] -> H+ [cyrosol] + ADP [cyrosol] + Phosphate [cyrosol] + L-alanylglycine [cyrosol]

390. Cob(1)alamin transport via ABC system, EC 3.6.3.33
   ATP [cyrosol] + H2O [cyrosol] + Cbl [extracellular] -> H+ [cyrosol] + ADP [cyrosol] + Phosphate [cyrosol] + Cbl [cyrosol]

391. Thiamine transport in via proton symport
   H+ [extracellular] + Thiamin [extracellular] <-> H+ [cyrosol] + Thiamin [cyrosol]

392. Proton sodium antiport
   H+ [cyrosol] + Na+ [extracellular] <-> Na+ [cyrosol] + H+ [extracellular]

393. Dipeptide transport via ABC system (gly-met), EC 3.6.3.23
   ATP [cyrosol] + H2O [cyrosol] + Gly-Met [extracellular] -> H+ [cyrosol] + ADP [cyrosol] + Phosphate [cyrosol] + Gly-Met [cyrosol]

394. Uracil ion-coupled transport, EC 2.A.40.-.-
   H+ [extracellular] + Uracil [extracellular] <-> H+ [cyrosol] + Uracil [cyrosol]

395. Lead (Pb+2) ABC transporter
   ATP [cyrosol] + H2O [cyrosol] + Pb [cyrosol] -> H+ [cyrosol] + ADP [cyrosol] + Phosphate [cyrosol] + Pb [extracellular]

396. cobalt transport in/out via permease (no H+)
   Co2+ [cyrosol] <-> Co2+ [extracellular]

397. D-alanine transport in via proton symport, EC 2.A.3.1.-
   H+ [extracellular] + D-Alanine [extracellular] <-> H+ [cyrosol] + D-Alanine [cyrosol]

398. isoheptadecanoyl-lipoteichoic acid synthesis (n=24), unlinked, D-alanine substituted
   24 ATP + 24 D-Alanine + Isoheptadecanoyllipoteichoic acid (n=24), linked, unsubstituted -> 24 PPi + 24 AMP + Isoheptadecanoyllipoteichoic acid (n=24), linked, D-alanine substituted  (cyrosol)
   Genes: unknown gene

399. stearoyl-lipoteichoic acid synthesis (n=24), unlinked, D-alanine substituted
   24 ATP + 24 D-Alanine + Stearoyllipoteichoic acid (n=24), linked, unsubstituted -> 24 PPi + 24 AMP + Stearoyllipoteichoic acid (n=24), linked, D-alanine substituted  (cyrosol)
   Genes: unknown gene

400. anteisoheptadecanoyl-lipoteichoic acid synthesis (n=24), unlinked, D-alanine substituted
   24 ATP + Anteisoheptadecanoyllipoteichoic acid (n=24), linked, unsubstituted + 24 D-Alanine -> 24 PPi + 24 AMP + Anteisoheptadecanoyllipoteichoic acid (n=24), linked, D-alanine substituted  (cyrosol)
   Genes: unknown gene

401. Maltose-ABC transport, EC 3.6.3.18, 3.6.3.19, 3.A.1.1.-
   ATP [cyrosol] + H2O [cyrosol] + Maltose [extracellular] -> H+ [cyrosol] + ADP [cyrosol] + Phosphate [cyrosol] + Maltose [cyrosol]

402. Gly-Phe ABC transporters, EC 3.A.1.5.-
   ATP [cyrosol] + H2O [cyrosol] + Gly-Phe [extracellular] -> ADP [cyrosol] + Phosphate [cyrosol] + Gly-Phe [cyrosol]

403. Urea transport via facilitate diffusion
   Urea [extracellular] <-> Urea [cyrosol]
   Genes: unknown gene

404. Propane-1,2-diol:NAD+ 1-oxidoreductase, EC 1.1.1.21
   NADP + 1,2-Propanediol <-> H+ + NADPH + Lactaldehyde  (cyrosol)

405. Cobalamin uptake in via ABC transport, EC 3.6.3.33
   ATP [cyrosol] + H2O [cyrosol] + Vitamin B12r [extracellular] -> H+ [cyrosol] + ADP [cyrosol] + Phosphate [cyrosol] + Vitamin B12r [cyrosol]

406. Dipeptide transport via ABC system (ala-thr), EC 3.A.1.5.-
   ATP [cyrosol] + H2O [cyrosol] + ala-L-Thr-L [extracellular] -> H+ [cyrosol] + ADP [cyrosol] + ala-L-Thr-L [cyrosol] + Phosphate [cyrosol]

407. D-Methionine-ABC transport, EC 7.4.2.j
   ATP [cyrosol] + H2O [cyrosol] + D-Methionine [extracellular] -> H+ [cyrosol] + ADP [cyrosol] + Phosphate [cyrosol] + D-Methionine [cyrosol]

408. Dipeptide transport via ABC system (gly-pro-L), EC 3.A.1.5.-
   ATP [cyrosol] + H2O [cyrosol] + gly-pro-L [extracellular] -> H+ [cyrosol] + ADP [cyrosol] + Phosphate [cyrosol] + gly-pro-L [cyrosol]

409. aminopeptidase
   H2O + gly-pro-L -> Glycine + H+ + L-Proline  (cyrosol)

410. allantoin transport in via proton symport
   H+ [extracellular] + Allantoin [extracellular] <-> H+ [cyrosol] + Allantoin [cyrosol]

411. rxn04133
   H2O + 5-Hydroxyisourate <-> CO2 + Allantoin  (cyrosol)
   Genes: unknown gene

412. Pyrophosphate phosphohydrolase, EC 3.6.1.1
   H2O + PPi -> 2 H+ + 2 Phosphate  (cyrosol)

413. Maltodextrin glucosidase (dextrin)
   5 H2O + Dextrin -> 6 D-Glucose  (cyrosol)

414. riboflavin transport in/out via proton symport
   H+ [extracellular] + Riboflavin [extracellular] <-> H+ [cyrosol] + Riboflavin [cyrosol]

415. Fe3+-ABC transport, EC 3.6.3.30
   ATP [cyrosol] + H2O [cyrosol] + fe3 [extracellular] -> H+ [cyrosol] + ADP [cyrosol] + Phosphate [cyrosol] + fe3 [cyrosol]
   Genes: unknown gene

416. rxn04132
   H2O + 5-Hydroxyisourate -> CO2 + (R)-Allantoin  (cyrosol)
   Genes: unknown gene

417. H2Ot5
   H2O [cyrosol] -> H2O [extracellular]
   Genes: unknown gene

418. CO2 transport via diffusion
   CO2 [extracellular] <-> CO2 [cyrosol]
   Genes: unknown gene

419. O2 transport via diffusion
   O2 [extracellular] <-> O2 [cyrosol]
   Genes: unknown gene

420. L-2-amino-3-oxobutanoate decarboxylation (spontaneous)
   H+ + L-2-Amino-acetoacetate -> CO2 + Aminoacetone  (cyrosol)
   Genes: unknown gene

421. Ethanolamine:oxygen oxidoreductase (deaminating), EC 1.4.3.8
   NH3 + H2O2 + Glycolaldehyde -> H2O + O2 + Aminoethanol  (cyrosol)
   Genes: unknown gene

422. (E)-nonaprenyl-diphosphate:isopentenyl-diphosphatenonaprenyltranstransferase, EC 2.5.1.-
   PPi + all trans Decaprenyl diphosphate -> Isopentenyldiphosphate + Solanesyl diphosphate  (cyrosol)
   Genes: unknown gene

423. PPTT, EC 2.5.1.-
   Isopentenyldiphosphate + pendp -> PPi + all-trans-Hexaprenyl diphosphate  (cyrosol)

424. trans-hexaprenyltranstransferase, EC 2.5.1.-
   Isopentenyldiphosphate + all-trans-Hexaprenyl diphosphate -> PPi + all-trans-Heptaprenyl diphosphate  (cyrosol)

425. GGTT, EC 2.5.1.81
   Isopentenyldiphosphate + Geranylgeranyl diphosphate -> PPi + pendp  (cyrosol)

426. Farnesyl diphosphate:Isopentenyl diphosphate farnesyl transferase, EC 2.5.1.-
   Isopentenyldiphosphate + Farnesyldiphosphate -> PPi + trans,trans,cis-Geranylgeranyl diphosphate  (cyrosol)

427. (E)-octaprenyl-diphosphate:isopentenyl-diphosphate, EC 2.5.1.11
   PPi + Solanesyl diphosphate -> Isopentenyldiphosphate + Farnesylfarnesylgeraniol  (cyrosol)
   Genes: unknown gene

428. 1,4-dihydroxy-2-naphthoate octaprenyltransferase, EC 2.5.1.74
   H+ + Farnesylfarnesylgeraniol + 1-4-Dihydroxy-2-naphthoate -> CO2 + PPi + 2-Demethylmenaquinol 8  (cyrosol)
   Genes: unknown gene

429. fumarate reductase, EC 1.3.99.1
   Fumarate + 2-Demethylmenaquinol 8 <-> Succinate + 2-Demethylmenaquinone 8  (cyrosol)

430. fumarate reductase, EC 1.3.99.1
   Fumarate + Menaquinol 8 <-> Succinate + Menaquinone 8  (cyrosol)

431. succinate dehydrogenase (irreversible), EC 1.3.5.1
   Succinate + Ubiquinone-8 <-> Fumarate + Ubiquinol-8  (cyrosol)

432. protoporphyrinogen oxidase (anaerobic), EC 1.3.3.4
   3 Fumarate + ProtoporphyrinogenIX -> 3 Succinate + Protoporphyrin  (cyrosol)
   Genes: unknown gene

433. L-Lactate dehydrogenase (menaquinone), EC 1.1.2.3
   Menaquinone 8 + L-Lactate -> Menaquinol 8 + Pyruvate  (cyrosol)

434. cytochrome oxidase bd (menaquinol-8: 2 protons)
   2 H+ [cyrosol] + Menaquinol 8 [cyrosol] + 0.5 O2 [cyrosol] -> H2O [cyrosol] + Menaquinone 8 [cyrosol] + 2 H+ [extracellular]

435. dihydroorotic acid (menaquinone-8), EC 1.3.3.1
   Menaquinone 8 + S-Dihydroorotate -> Menaquinol 8 + Orotate  (cyrosol)

436. S-adenosylmethione:2-demethylmenaquinone methyltransferase
   S-Adenosyl-L-methionine + 2-Demethylmenaquinone 8 -> H+ + Menaquinone 8 + S-Adenosyl-homocysteine  (cyrosol)
   Genes: unknown gene

437. S-adenosyl-L-methionine:cobalt-factor-II C20-methyltransferase, EC 2.1.1.151
   S-Adenosyl-L-methionine + Cobalt-precorrin 2 <-> H+ + S-Adenosyl-homocysteine + Cobalt-precorrin 3  (cyrosol)

438. 2-octaprenylphenol hydroxylase
   O2 + 2 2-Octaprenylphenol -> 2 2-Octaprenyl-6-hydroxyphenol  (cyrosol)
   Genes: unknown gene

439. isochorismate:2-oxoglutarate:cyclodienyltransferase(decarboxylating,, EC 2.5.1.64
   H+ + 2-Oxoglutarate + Isochorismate -> CO2 + Pyruvate + SHCHC  (cyrosol)
   Genes: unknown gene

440. 4-amino-2-methyl-5-phosphomethylpyrimidine synthetase
   H2O + NAD + AIR -> 4 H+ + 2 Formate + NADH + 4-Amino-5-phosphomethyl-2-methylpyrimidine  (cyrosol)
   Genes: unknown gene

441. Octadecanoate transport via proton symport
   H+ [extracellular] + ocdca [extracellular] -> H+ [cyrosol] + ocdca [cyrosol]
   Genes: unknown gene

442. Lactose transport via proton symport
   H+ [extracellular] + LACT [extracellular] -> H+ [cyrosol] + LACT [cyrosol]
   Genes: unknown gene

443. L-Arginine,NADPH:oxygen oxidoreductase (nitric-oxide-forming), EC 1.14.13.39
   H+ + 2 H2O + NADP + 2 Citrulline + 2 NO -> 2 L-Arginine + NADPH + 3 O2  (cyrosol)
   Genes: unknown gene

444. 2-octaprenyl-6-methoxyphenol hydroxylase
   O2 + 2-Octaprenyl-6-methoxyphenol -> H2O + 2-Octaprenyl-6-methoxy-1,4-benzoquinone  (cyrosol)
   Genes: unknown gene

445. isoheptadecanoyl-UDP-glucosyltransferase (monoglucosyl)
   UDP-glucose + 1,2-Diisoheptadecanoyl-sn-glycerol -> UDP + Monoglucosyl-1,2 diisoheptadecanoylglycerol  (cyrosol)
   Genes: unknown gene

446. isoheptadecanoyl-UDP-glucosyltransferase (diglucosyl)
   UDP-glucose + Monoglucosyl-1,2 diisoheptadecanoylglycerol -> UDP + Diglucosyl-1,2 diisoheptadecanoylglycerol  (cyrosol)
   Genes: unknown gene

447. isoheptadecanoyl-lipoteichoic acid synthesis (n=24), linked, unsubstituted, EC 2.7.8.12
   Diglucosyl-1,2 diisoheptadecanoylglycerol + 24 CDPglycerol -> 24 CMP + Isoheptadecanoyllipoteichoic acid (n=24), linked, unsubstituted  (cyrosol)
   Genes: unknown gene

448. isoheptadecanoyl-lipoteichoic acid synthesis (n=24), linked, glucose substituted, EC 2.4.1.52
   24 UDP-glucose + Isoheptadecanoyllipoteichoic acid (n=24), linked, unsubstituted <-> 24 UDP + Isoheptadecanoyllipoteichoic acid (n=24), linked, glucose substituted  (cyrosol)

449. isoheptadecanoyl-lipoteichoic acid synthesis (n=24), linked, N-acetylglucosamine substituted, EC 2.7.8.-
   24 UDP-N-acetylglucosamine + Isoheptadecanoyllipoteichoic acid (n=24), linked, unsubstituted -> 24 UDP + Isoheptadecanoyllipoteichoic acid (n=24), linked, N-acetyl-D-glucosamine  (cyrosol)
   Genes: unknown gene

450. (S)-3-methyl-2-oxopentanoate:NAD+ 2-oxidoreductase, EC 1.2.1.25
   CoA + NAD + 3MOP -> CO2 + NADH + 2-Methylbutyryl-CoA  (cyrosol)
   Genes: unknown gene

451. ARGt2
   H+ [extracellular] + L-Arginine [extracellular] -> H+ [cyrosol] + L-Arginine [cyrosol]
   Genes: unknown gene

452. anteisoheptadecanoyl-UDP-glucosyltransferase (monoglucosyl)
   UDP-glucose + 1,2-Dianteisoheptadecanoyl-sn-glycerol -> UDP + Monoglucosyl-1,2 dianteisoheptadecanoylglycerol  (cyrosol)
   Genes: unknown gene

453. anteisoheptadecanoyl-UDP-glucosyltransferase (diglucosyl)
   UDP-glucose + Monoglucosyl-1,2 dianteisoheptadecanoylglycerol -> UDP + Diglucosyl-1,2 dianteisoheptadecanoylglycerol  (cyrosol)
   Genes: unknown gene

454. anteisoheptadecanoyl-lipoteichoic acid synthesis (n=24), linked, unsubstituted, EC 2.7.8.12
   24 CDPglycerol + Diglucosyl-1,2 dianteisoheptadecanoylglycerol -> 24 CMP + Anteisoheptadecanoyllipoteichoic acid (n=24), linked, unsubstituted  (cyrosol)
   Genes: unknown gene

455. anteisoheptadecanoyl-lipoteichoic acid synthesis (n=24), linked, glucose substituted, EC 2.4.1.52
   24 UDP-glucose + Anteisoheptadecanoyllipoteichoic acid (n=24), linked, unsubstituted <-> 24 UDP + Anteisoheptadecanoyllipoteichoic acid (n=24), linked, glucose substituted  (cyrosol)

456. anteisoheptadecanoyl-lipoteichoic acid synthesis (n=24), linked, N-acetylglucosamine substituted, EC 2.7.8.-
   Anteisoheptadecanoyllipoteichoic acid (n=24), linked, unsubstituted + 24 UDP-N-acetylglucosamine -> 24 UDP + Anteisoheptadecanoyllipoteichoic acid (n=24), linked, N-acetyl-D-glucosamine  (cyrosol)
   Genes: unknown gene

457. Allantoin amidohydrolase, EC 3.5.2.5
   H+ + Allantoate -> H2O + Allantoin  (cyrosol)
   Genes: unknown gene

458. stearoyl-UDP-glucosyltransferase (monoglucosyl)
   UDP-glucose + 1,2-Diacyl-sn-glycerol dioctadecanoyl -> UDP + Monoglucosyl-1,2 distearoylglycerol  (cyrosol)
   Genes: unknown gene

459. stearoyl-UDP-glucosyltransferase (diglucosyl)
   UDP-glucose + Monoglucosyl-1,2 distearoylglycerol -> UDP + Diglucosyl-1,2 distearoylglycerol  (cyrosol)
   Genes: unknown gene

460. stearoyl-lipoteichoic acid synthesis (n=24), linked, unsubstituted, EC 2.7.8.12
   24 CDPglycerol + Diglucosyl-1,2 distearoylglycerol -> 24 CMP + Stearoyllipoteichoic acid (n=24), linked, unsubstituted  (cyrosol)
   Genes: unknown gene

461. stearoyl-lipoteichoic acid synthesis (n=24), linked, glucose substituted, EC 2.4.1.52
   24 UDP-glucose + Stearoyllipoteichoic acid (n=24), linked, unsubstituted <-> 24 UDP + Stearoyllipoteichoic acid (n=24), linked, glucose substituted  (cyrosol)

462. stearoyl-lipoteichoic acid synthesis (n=24), linked, N-acetylglucosamine substituted, EC 2.7.8.-
   24 UDP-N-acetylglucosamine + Stearoyllipoteichoic acid (n=24), linked, unsubstituted -> 24 UDP + Stearoyllipoteichoic acid (n=24), linked, N-acetyl-D-glucosamine  (cyrosol)
   Genes: unknown gene

463. L-tryptophan transport in via proton symport, EC 2.A.3.1.-
   H+ [extracellular] + L-Tryptophan [extracellular] -> H+ [cyrosol] + L-Tryptophan [cyrosol]
   Genes: unknown gene

464. sirohydrochlorin cobaltochelatase, EC 4.99.1.3
   Precorrin 2 + Co2+ -> Cobalt-precorrin 2  (cyrosol)
   Genes: unknown gene

465. PHEt6, EC 2.A.3.1.-
   H+ [extracellular] + L-Phenylalanine [extracellular] -> H+ [cyrosol] + L-Phenylalanine [cyrosol]
   Genes: unknown gene

466. HISt2
   H+ [extracellular] + L-Histidine [extracellular] -> H+ [cyrosol] + L-Histidine [cyrosol]
   Genes: unknown gene

467. Nitrogen:(NAD) oxidoreductase (N2O-forming), EC 1.7.99.6
   H2O + NAD + N2 -> NADH + Nitrous oxide  (cyrosol)
   Genes: unknown gene

468. O-Succinylbenzoyl-CoA 1,4-dihydroxy-2-naphthoate-lyase, EC 4.1.3.36
   Succinylbenzoyl-CoA -> CoA + 1-4-Dihydroxy-2-naphthoate  (cyrosol)
   Genes: unknown gene

469. TECA4S
   H2O + 30 UDP-glucose + 30 UDP-N-acetyl-D-galactosamine -> 30 UDP + 30 UMP + tcam  (cyrosol)
   Genes: unknown gene

470. AKO
   H2O + 2-Oxoglutarate + FAD -> CO2 + Succinate + FADH2  (cyrosol)
   Genes: unknown gene

471. TYRt6, EC 2.A.3.1.-
   H+ [extracellular] + L-Tyrosine [extracellular] -> H+ [cyrosol] + L-Tyrosine [cyrosol]
   Genes: unknown gene

472. Glycolate oxidase
   Ubiquinone-8 + Glycolate -> Ubiquinol-8 + Glyoxalate  (cyrosol)
   Genes: unknown gene

473. cytochrome-c peroxidase, EC 1.11.1.5
   2 Cytochrome c3+ [cyrosol] + 2 H2O [extracellular] -> 2 H+ [extracellular] + 2 Cytochrome c2+ [cyrosol] + H2O2 [extracellular]
   Genes: unknown gene

474. 4-Methyl-2-oxopentanoate:NAD+ oxidoreductase, EC 1.2.1.25
   CoA + NAD + 4MOP -> CO2 + NADH + Isovaleryl-CoA  (cyrosol)
   Genes: unknown gene

475. calcium transport in/out via proton antiporter, EC 2.A.19.-.-
   H+ [cyrosol] + Ca2+ [extracellular] -> H+ [extracellular] + Ca2+ [cyrosol]
   Genes: unknown gene

476. manganese transport in via proton symport, EC 2.A.55.-.-
   H+ [extracellular] + Mn2+ [extracellular] -> H+ [cyrosol] + Mn2+ [cyrosol]
   Genes: unknown gene

477. S-Adenosyl-L-methionine hydrolase, EC 3.3.1.2
   H+ + L-Homoserine + 5-Methylthioadenosine -> H2O + S-Adenosyl-L-methionine  (cyrosol)
   Genes: unknown gene

478. Biotin synthase, EC 2.8.1.6
   S-Adenosyl-L-methionine + Dethiobiotin + S -> H+ + L-Methionine + 5'-Deoxyadenosine + BIOT  (cyrosol)

479. magnesium transport in/out via permease (no H+), EC 1.A.35.-.-
   Mg [cyrosol] <-> Mg [extracellular]

480. magnesium transport via ABC system, EC 3.6.3.2
   ATP [cyrosol] + H2O [cyrosol] + Mg [extracellular] -> H+ [cyrosol] + ADP [cyrosol] + Phosphate [cyrosol] + Mg [cyrosol]
   Genes: unknown gene

481. glycogen synthase (ADPGlc), EC 2.4.1.21
   ADPglucose + glycogen(n-1) <-> ADP + Glycogen  (cyrosol)

482. cpd00155 phosphorylase, EC 2.4.1.1
   H+ + Phosphate + Glycogen <-> Glucose-1-phosphate + glycogen(n-1)  (cyrosol)

483. D-Ribose ABC transport, EC 3.6.3.17
   ATP [cyrosol] + H2O [cyrosol] + D-Ribose [extracellular] -> H+ [cyrosol] + ADP [cyrosol] + Phosphate [cyrosol] + D-Ribose [cyrosol]

484. D-ribose transport out via ABC system, EC 3.A.1.2.-
   ATP [cyrosol] + H2O [cyrosol] + D-Ribose [cyrosol] -> H+ [cyrosol] + ADP [cyrosol] + Phosphate [cyrosol] + D-Ribose [extracellular]

485. Copper transport via ABC system
   ATP [cyrosol] + H2O [cyrosol] + Cu2+ [extracellular] -> H+ [cyrosol] + ADP [cyrosol] + Phosphate [cyrosol] + Cu2+ [cyrosol]

486. Copper export via ATPase, EC 3.6.3.4
   ATP [cyrosol] + H2O [cyrosol] + Cu2+ [cyrosol] <-> H+ [cyrosol] + ADP [cyrosol] + Phosphate [cyrosol] + Cu2+ [extracellular]